Glycolysis / Gluconeogenesis in Rhizobium flavum YW14
Subsystem of EMBL GEMs Rhizobium flavum YW14, a genome-scale metabolic model of Rhizobium flavum YW14. It holds 21 reactions and 29 genes.
The model file names no subsystems; reactions are grouped by the subsystem or pathway that their identifiers have in BiGG, VMH, KEGG or MetaCyc, so a group may be only a fragment of its pathway.

- Ethanol + Nicotinamide adenine dinucleotide phosphate <-> Acetaldehyde + H+ + Nicotinamide adenine dinucleotide phosphate - reduced in the cytosol. Alcohol dehydrogenase (ethanol, NADP) (EC 1.1.1.1, 1.1.1.184, 1.1.1.2), encoded by WP_077549729.1.
- D-Glycerate 2-phosphate <-> H2O + Phosphoenolpyruvate in the cytosol. Enolase (EC 4.2.1.11), encoded by WP_077547330.1.
- ADP + H+ + Phosphoenolpyruvate -> ATP + Pyruvate in the cytosol. Pyruvate kinase (EC 2.7.1.40), encoded by WP_077547064.1 or WP_077549614.1.
- L-Lactate + Nicotinamide adenine dinucleotide <-> H+ + Nicotinamide adenine dinucleotide - reduced + Pyruvate in the cytosol. L-lactate dehydrogenase (EC 1.1.1.27), no gene assigned.
- ATP + H2O + Pyruvate -> AMP + 2 H+ + Phosphoenolpyruvate + Phosphate in the cytosol. Phosphoenolpyruvate synthase (EC 2.7.9.2), encoded by WP_077545832.1.
- ATP + D-Glucose -> ADP + D-Glucose 6-phosphate + H+ in the cytosol. Hexokinase (D-glucose:ATP) (EC 2.7.1.2), encoded by WP_077546862.1 or WP_077548404.1 or WP_077548625.1.
- D-Glucose 6-phosphate <-> D-Fructose 6-phosphate in the cytosol. Glucose-6-phosphate isomerase (EC 5.3.1.9), encoded by WP_077547480.1.
- ATP + D-Fructose 6-phosphate -> ADP + D-Fructose 1,6-bisphosphate + H+ in the cytosol. Phosphofructokinase (EC 2.7.1.11), encoded by WP_077546628.1 or WP_077548816.1.
- D-Fructose 1,6-bisphosphate <-> Dihydroxyacetone phosphate + Glyceraldehyde 3-phosphate in the cytosol. Fructose-bisphosphate aldolase (EC 4.1.2.13), encoded by WP_077549605.1.
- Dihydroxyacetone phosphate <-> Glyceraldehyde 3-phosphate in the cytosol. Triose-phosphate isomerase (EC 5.3.1.1), encoded by WP_052639250.1 or WP_077545994.1.
- Glyceraldehyde 3-phosphate + Nicotinamide adenine dinucleotide + Phosphate <-> 3-Phospho-D-glyceroyl phosphate + H+ + Nicotinamide adenine dinucleotide - reduced in the cytosol. Glyceraldehyde-3-phosphate dehydrogenase (EC 1.2.1.59), encoded by WP_077547584.1 or WP_077549604.1.
- 3-Phospho-D-glycerate + ATP <-> 3-Phospho-D-glyceroyl phosphate + ADP in the cytosol. Phosphoglycerate kinase (EC 2.7.2.3), encoded by WP_052639250.1.
- D-Fructose 1,6-bisphosphate + H2O -> D-Fructose 6-phosphate + Phosphate in the cytosol. Fructose-bisphosphatase (EC 3.1.3.11), encoded by WP_077549685.1.
- GTP + Oxaloacetate -> CO2 + GDP + Phosphoenolpyruvate in the cytosol. PEPCK re (EC 4.1.1.32), encoded by WP_077548737.1.
- D-Glycerate 2-phosphate <-> 3-Phospho-D-glycerate in the cytosol. Phosphoglycerate mutase (EC 5.4.2.12), encoded by WP_077548540.1 or WP_077549795.1.
- Glycogen -> Branching glycogen in the cytosol. 1,4-alpha-glucan branching enzyme (glycogen -> bglycogen) (EC 2.4.1.18), encoded by WP_077546669.1 or WP_077549690.1.
- Branching glycogen + Phosphate -> D-Glucose 1-phosphate in the cytosol. Glycogen phosphorylase (EC 2.4.1.1), encoded by WP_077549689.1.
- ATP + D-Glucose 1-phosphate + H+ -> ADPglucose + Diphosphate in the cytosol. Glucose-1-phosphate adenylyltransferase (EC 2.7.7.27), encoded by WP_077549679.1 or WP_077549691.1.
- ADPglucose -> ADP + Glycogen + H+ in the cytosol. Glycogen synthase (ADPGlc) (EC 2.4.1.21), encoded by WP_077549692.1.
- Glycogen + Phosphate -> D-Glucose 1-phosphate in the cytosol. Glycogen phosphorylase, encoded by WP_077546177.1 or WP_077547583.1 or WP_077549689.1 or WP_077549690.1.
- Branching glycogen -> Glycogen in the cytosol. Glycogen debranching enzyme (bglycogen -> glycogen) (EC 2.4.1.18), encoded by WP_077549832.1.